L-isoleucine biosynthesis in Pseudoruegeria aquimaris

Class: Amino-acid biosynthesis. Proteins placed by automatic annotation (unreviewed entries).

Sub-pathway: 2-oxobutanoate from L-threonine
Step 1 of 1: threonine ammonia-lyase (EC 4.3.1.19). Genes: ilvA (PSA7680_01045, A0A1Y5RWX8)
  L-threonine = 2-oxobutanoate + NH4(+) [RHEA:22108]

Sub-pathway: 2-oxobutanoate from pyruvate
Step 1 of 3: (R)-citramalate synthase (EC 2.3.3.21). Genes: leuA_1 (PSA7680_00088, A0A1Y5R8J9)
  pyruvate + acetyl-CoA + H2O = (3R)-citramalate + CoA + H(+) [RHEA:19045]

Sub-pathway: L-isoleucine from 2-oxobutanoate
Step 1 of 4: acetolactate synthase (EC 2.2.1.6). Genes: ilvI (PSA7680_00252, A0A1Y5RB06), ilvH (PSA7680_00253, A0A1Y5RF78)
  2 pyruvate + H(+) = (2S)-2-acetolactate + CO2 [RHEA:25249]
Step 2 of 4: ketol-acid reductoisomerase (NADP(+)) (EC 1.1.1.86); ketol-acid reductoisomerase [NAD(P)(+)] (EC 1.1.1.383). Genes: ilvC (PSA7680_01654, A0A1Y5SAX3)
  (2R)-2,3-dihydroxy-3-methylbutanoate + NADP(+) = (2S)-2-acetolactate + NADPH + H(+) [RHEA:22068]
  (2R,3R)-2,3-dihydroxy-3-methylpentanoate + NADP(+) = (S)-2-ethyl-2-hydroxy-3-oxobutanoate + NADPH + H(+) [RHEA:13493]
Step 3 of 4: dihydroxy-acid dehydratase (EC 4.2.1.9). Genes: ilvD (PSA7680_01680, A0A1Y5SAQ7)
  (2R)-2,3-dihydroxy-3-methylbutanoate = 3-methyl-2-oxobutanoate + H2O [RHEA:24809]
  (2R,3R)-2,3-dihydroxy-3-methylpentanoate = (S)-3-methyl-2-oxopentanoate + H2O [RHEA:27694]
Step 4 of 4: branched-chain-amino-acid transaminase (EC 2.6.1.42). Genes: ilvE_2 (PSA7680_03239, A0A1Y5TGI2)
  L-isoleucine + 2-oxoglutarate = (S)-3-methyl-2-oxopentanoate + L-glutamate [RHEA:24801]
  L-leucine + 2-oxoglutarate = 4-methyl-2-oxopentanoate + L-glutamate [RHEA:18321]
  L-valine + 2-oxoglutarate = 3-methyl-2-oxobutanoate + L-glutamate [RHEA:24813]
